# DNA replication - Pygoscelis adeliae (Adelie penguin)
KEGG pathway padl03030
Organism: Pygoscelis adeliae (Adelie penguin) (Eukaryotes > Animals > Birds > other Neoaves)
Projected from a reference pathway through KEGG orthologs, so not all of it need apply to this organism.
Only part of this genome's gene assignments is listed here.
Class: Genetic Information Processing > Replication and repair

## Genes
- MCM5 (103924130): DNA replication licensing factor MCM5 [K02209; EC 5.6.2.3]
- MCM4 (103923189): DNA replication licensing factor MCM4 [K02212; EC 5.6.2.3]
- POLA1 (103914483): DNA polymerase alpha catalytic subunit [K02320; EC 2.7.7.7]
- POLE (103914446): LOW QUALITY PROTEIN: DNA polymerase epsilon catalytic subunit A [K02324; EC 2.7.7.7]
- POLE2 (103914901): DNA polymerase epsilon subunit 2 [K02325; EC 2.7.7.7]
- POLE3 (103918963): DNA polymerase epsilon subunit 3 [K02326; EC 2.7.7.7]
- MCM2 (103914414): DNA replication licensing factor MCM2 [K02540; EC 5.6.2.3]
- MCM3 (103913223): DNA replication licensing factor MCM3 [K02541; EC 5.6.2.3]
- MCM6 (103912660): DNA replication licensing factor MCM6 [K02542; EC 5.6.2.3]
- PRIM2 (103924684): DNA primase large subunit [K02685]
- RNASEH1 (103921353): ribonuclease H1 [K03469; EC 3.1.26.4]
- POLD3 (103921113): LOW QUALITY PROTEIN: DNA polymerase delta subunit 3 [K03504]
- FEN1 (103914256): flap endonuclease-1 [K04799; EC 3.1.-.-]
- PCNA (103919665): proliferating cell nuclear antigen [K04802]
- RPA1 (103914725): replication protein A 70 kDa DNA-binding subunit [K07466]
- RPA2 (103916252): replication factor A2 [K10739]
- RPA3 (103918736): replication factor A3 [K10740]
- DNA2 (103918612): DNA replication ATP-dependent helicase/nuclease DNA2 [K10742; EC 5.6.2.3, 3.1.-.-]
- RNASEH2B (103913451): ribonuclease H2 subunit B [K10744]
- RFC1 (103924023): replication factor C subunit 1 [K10754]
- RFC2 (103912874): replication factor C subunit 2/4 [K10755]
- RFC4 (103914983): replication factor C subunit 2/4 [K10755]
- RFC3 (103920179): replication factor C subunit 3/5 [K10756]
